Steroid biosynthesis in Eubucco bourcierii

Class: Lipid metabolism. Proteins placed by automatic annotation (unreviewed entries).

Other members. Genes: Cyp17a1 (EUBBOU_R10768, A0A7K8XRH8)
